Organism: Galbula dea. Proteins placed by automatic annotation (unreviewed entries).

Member: ribonucleoside-diphosphate reductase (EC 1.17.4.1). Genes: Rrm1_1 (GALDEA_R00532, A0A7K9TIU4)
  a 2'-deoxyribonucleoside 5'-diphosphate + [thioredoxin]-disulfide + H2O = a ribonucleoside 5'-diphosphate + [thioredoxin]-dithiol [RHEA:23252]

Pathway: DNA replication (genetic information processing) in Galbula dea.
